# Photosynthesis > calvin cycle > ribulose-1,5-bisphosphat carboxylase/oxygenase (RuBisCo) activity > RuBisCo heterodimer > small subunit

Organism: Sequoiadendron giganteum
Source: MapMan bin assignment (PLAZA 5.0)

Genes assigned to this bin (3):
- SEGI_20021
- SEGI_12641
- SEGI_39244

Identifier: 1.2.1.1.2
Parent bin: Photosynthesis > calvin cycle > ribulose-1,5-bisphosphat carboxylase/oxygenase (RuBisCo) activity > RuBisCo heterodimer
